Organism: Paraburkholderia sartisoli. Proteins placed by automatic annotation (unreviewed entries).

Sub-pathway: 2-hydroxy-3-oxobutyl phosphate from D-ribulose 5-phosphate
Step 1 of 1: 3,4-dihydroxy-2-butanone-4-phosphate synthase (EC 4.1.99.12). Genes: ribB (SAMN05192564_101331, A0A1H3YJ40), ribB (SAMN05192564_101520, A0A1H3Z072)
  D-ribulose 5-phosphate = (2S)-2-hydroxy-3-oxobutyl phosphate + formate + H(+) [RHEA:18457]

Sub-pathway: 5-amino-6-(D-ribitylamino)uracil from GTP
Step 1 of 4: GTP cyclohydrolase II (EC 3.5.4.25). Genes: ribA (SAMN05192564_109150, A0A1H4HIH1)
  GTP + 4 H2O = 2,5-diamino-6-hydroxy-4-(5-phosphoribosylamino)-pyrimidine + formate + 2 phosphate + 3 H(+) [RHEA:23704]
Step 2 of 4: diaminohydroxyphosphoribosylaminopyrimidine deaminase (EC 3.5.4.26); 5-amino-6-(5-phosphoribosylamino)uracil reductase (EC 1.1.1.193). Genes: SAMN05192564_101567 (A0A1H3Z2R5)
  2,5-diamino-6-hydroxy-4-(5-phosphoribosylamino)-pyrimidine + H2O + H(+) = 5-amino-6-(5-phospho-D-ribosylamino)uracil + NH4(+) [RHEA:21868]
  5-amino-6-(5-phospho-D-ribitylamino)uracil + NADP(+) = 5-amino-6-(5-phospho-D-ribosylamino)uracil + NADPH + H(+) [RHEA:17845]

Sub-pathway: riboflavin from 2-hydroxy-3-oxobutyl phosphate and 5-amino-6-(D-ribitylamino)uracil
Step 1 of 2: 6,7-dimethyl-8-ribityllumazine synthase (EC 2.5.1.78). Genes: ribH (SAMN05192564_101519, A0A1H3YZA4)
  (2S)-2-hydroxy-3-oxobutyl phosphate + 5-amino-6-(D-ribitylamino)uracil = 6,7-dimethyl-8-(1-D-ribityl)lumazine + phosphate + 2 H2O + H(+) [RHEA:26152]

Pathway: riboflavin biosynthesis (cofactor biosynthesis) in Paraburkholderia sartisoli.
